A KEGG organism pathway
Organism: Neurospora tetrasperma (Eukaryotes > Fungi > Ascomycetes > Sordariomycetes)
The steps and any description are KEGG's general ones. This genome's genes are matched to them by orthology.

[Interactions and regulation (reference wiring, genes placed by orthology)]
- NEUTE1DRAFT_61565 activates NEUTE1DRAFT_149564/NEUTE1DRAFT_81394.
- NEUTE1DRAFT_149564/NEUTE1DRAFT_81394 indirectly inhibits NEUTE1DRAFT_100773 and NEUTE1DRAFT_148570 by phosphorylation.
- NEUTE1DRAFT_148570 activates NEUTE1DRAFT_67234, NEUTE1DRAFT_100773 and NEUTE1DRAFT_64252.
- NEUTE1DRAFT_100773 activates NEUTE1DRAFT_67234 and NEUTE1DRAFT_127151 by phosphorylation.
- NEUTE1DRAFT_127151 activates NEUTE1DRAFT_67234 and NEUTE1DRAFT_65975.
- NEUTE1DRAFT_67234 binds NEUTE1DRAFT_123461 and NEUTE1DRAFT_126288.
- NEUTE1DRAFT_67234 activates NEUTE1DRAFT_65975.
- NEUTE1DRAFT_64252 activates NEUTE1DRAFT_67234.
- NEUTE1DRAFT_74339 binds NEUTE1DRAFT_148627.
- NEUTE1DRAFT_143737 binds NEUTE1DRAFT_148627.
- The complex of NEUTE1DRAFT_100773 + NEUTE1DRAFT_144560 + NEUTE1DRAFT_84788 activates NEUTE1DRAFT_144560 by phosphorylation.
- NEUTE1DRAFT_144560 indirectly activates NEUTE1DRAFT_100773.
- NEUTE1DRAFT_143590 group (NEUTE1DRAFT_143590, NEUTE1DRAFT_117378, NEUTE1DRAFT_117555, NEUTE1DRAFT_70925, NEUTE1DRAFT_117692, NEUTE1DRAFT_119285, NEUTE1DRAFT_119199) activates NEUTE1DRAFT_126288.
- NEUTE1DRAFT_146595/NEUTE1DRAFT_147718 inhibits the complex of NEUTE1DRAFT_74339 + NEUTE1DRAFT_148627 + NEUTE1DRAFT_143737.
- The complex of NEUTE1DRAFT_74339 + NEUTE1DRAFT_148627 + NEUTE1DRAFT_143737 activates NEUTE1DRAFT_142490 by phosphorylation.
- The complex of NEUTE1DRAFT_74339 + NEUTE1DRAFT_148627 + NEUTE1DRAFT_143737 inhibits NEUTE1DRAFT_148570 by phosphorylation.
- NEUTE1DRAFT_142490 inhibits NEUTE1DRAFT_97364 and NEUTE1DRAFT_90387.
- NEUTE1DRAFT_97364 inhibits NEUTE1DRAFT_149564/NEUTE1DRAFT_81394 by phosphorylation.
- The complex of NEUTE1DRAFT_120007 + NEUTE1DRAFT_116408 + NEUTE1DRAFT_74339 + NEUTE1DRAFT_148627 + NEUTE1DRAFT_143737 inhibits NEUTE1DRAFT_120007 by phosphorylation.
- NEUTE1DRAFT_120007 activates NEUTE1DRAFT_116408 by phosphorylation.
- NEUTE1DRAFT_59886 indirectly inhibits NEUTE1DRAFT_100773 by dephosphorylation.
- NEUTE1DRAFT_91283 binds NEUTE1DRAFT_133965.
- NEUTE1DRAFT_133965 activates 1-Phosphatidyl-D-myo-inositol by phosphorylation.
- NEUTE1DRAFT_60460 indirectly inhibits 1-Phosphatidyl-1D-myo-inositol 3-phosphate.
- 1-Phosphatidyl-1D-myo-inositol 3-phosphate activates NEUTE1DRAFT_65975.
- NEUTE1DRAFT_59882 activates NEUTE1DRAFT_133965.
- NEUTE1DRAFT_82509 activates 1-Phosphatidyl-1D-myo-inositol 3-phosphate by dephosphorylation.
- NEUTE1DRAFT_111475 indirectly inhibits 1-Phosphatidyl-1D-myo-inositol 3-phosphate.
- NEUTE1DRAFT_75898 activates NEUTE1DRAFT_124896 and NEUTE1DRAFT_117293.
- NEUTE1DRAFT_93219 activates NEUTE1DRAFT_124896.
- NEUTE1DRAFT_34266 binds NEUTE1DRAFT_124896.
- The complex of NEUTE1DRAFT_124896 + NEUTE1DRAFT_34266 indirectly activates NEUTE1DRAFT_117293.
- The complex of NEUTE1DRAFT_124896 + NEUTE1DRAFT_34266 activates NEUTE1DRAFT_89550.
- NEUTE1DRAFT_89550 activates NEUTE1DRAFT_117293.
- NEUTE1DRAFT_85886 activates NEUTE1DRAFT_117293.
- NEUTE1DRAFT_85886 inhibits the complex of Phosphatidylethanolamine + NEUTE1DRAFT_117293.

[Genes]
- NEUTE1DRAFT_61565 (NEUTE1DRAFT61565): NC-ras protein [K07827]
- NEUTE1DRAFT_149564 (NEUTE1DRAFT149564): serine/threonine-protein kinase [K04345; EC 2.7.11.11]
- NEUTE1DRAFT_81394 (NEUTE1DRAFT81394): cAMP dependent protein kinase [K04345; EC 2.7.11.11]
- NEUTE1DRAFT_84788 (NEUTE1DRAFT84788): hypothetical protein [K21157; EC 2.7.11.1]
- NEUTE1DRAFT_144560 (NEUTE1DRAFT144560): hypothetical protein [K12761; EC 2.7.11.1]
- NEUTE1DRAFT_100773 (NEUTE1DRAFT100773): hypothetical protein [K08269; EC 2.7.11.1]
- NEUTE1DRAFT_148570 (NEUTE1DRAFT148570): hypothetical protein [K08331]
- NEUTE1DRAFT_64252 (NEUTE1DRAFT64252): hypothetical protein [K08329]
- NEUTE1DRAFT_67234 (NEUTE1DRAFT67234): hypothetical protein [K17907]
- NEUTE1DRAFT_127151 (NEUTE1DRAFT127151): hypothetical protein [K17906]
- NEUTE1DRAFT_65975 (NEUTE1DRAFT65975): hypothetical protein [K17908]
- NEUTE1DRAFT_123461 (NEUTE1DRAFT123461): hypothetical protein [K21141]
- NEUTE1DRAFT_126288 (NEUTE1DRAFT126288): hypothetical protein [K08330]
- NEUTE1DRAFT_143590 (NEUTE1DRAFT143590): hypothetical protein [K17260]
- NEUTE1DRAFT_117378 (NEUTE1DRAFT117378): hypothetical protein [K18584]
- NEUTE1DRAFT_119285 (NEUTE1DRAFT119285): hypothetical protein [K05757]
- NEUTE1DRAFT_119199 (NEUTE1DRAFT119199): ARP2/3 complex 34 kDa subunit [K05758]
- NEUTE1DRAFT_117692 (NEUTE1DRAFT117692): ARP2/3 complex 21 kDa subunit [K05756]
- NEUTE1DRAFT_70925 (NEUTE1DRAFT70925): ARP2/3 complex 20 kDa subunit [K05755]
- NEUTE1DRAFT_117555 (NEUTE1DRAFT117555): hypothetical protein [K05754]
- NEUTE1DRAFT_142490 (NEUTE1DRAFT142490): serine/threonine-protein kinase sck1 [K19800; EC 2.7.11.1]
- NEUTE1DRAFT_97364 (NEUTE1DRAFT97364): mitogen-activated protein kinase MKC1 [K04464; EC 2.7.11.24]
- NEUTE1DRAFT_146595 (NEUTE1DRAFT146595): serine palmitoyltransferase 2 [K00654; EC 2.3.1.50]
- NEUTE1DRAFT_147718 (NEUTE1DRAFT147718): hypothetical protein [K00654; EC 2.3.1.50]
- NEUTE1DRAFT_74339 (NEUTE1DRAFT74339): hypothetical protein [K07204]
- NEUTE1DRAFT_148627 (NEUTE1DRAFT148627): phosphatidylinositol 3-kinase tor2 [K07203; EC 2.7.11.1]
- NEUTE1DRAFT_143737 (NEUTE1DRAFT143737): WD-repeat protein pop3 [K08266]
- NEUTE1DRAFT_59886 (NEUTE1DRAFT59886): Serine/threonine-protein phosphatase PP2A catalytic subunit [K04382; EC 3.1.3.16]
- NEUTE1DRAFT_63040 (NEUTE1DRAFT63040): hypothetical protein [K17607]
- NEUTE1DRAFT_90387 (NEUTE1DRAFT90387): hypothetical protein [K12767; EC 2.7.11.36]
- NEUTE1DRAFT_120007 (NEUTE1DRAFT120007): hypothetical protein [K16196; EC 2.7.11.1]
- NEUTE1DRAFT_116408 (NEUTE1DRAFT116408): eukaryotic translation initiation factor 2 alpha subunit [K03237]
- NEUTE1DRAFT_63958 (NEUTE1DRAFT63958): negative regulator of the PHO system [K06655; EC 2.7.11.22]
- NEUTE1DRAFT_70335 (NEUTE1DRAFT70335): hypothetical protein [K21197]
- NEUTE1DRAFT_117293 (NEUTE1DRAFT117293): hypothetical protein [K08341]
- NEUTE1DRAFT_91283 (NEUTE1DRAFT91283): hypothetical protein [K08334]
- NEUTE1DRAFT_59882 (NEUTE1DRAFT59882): hypothetical protein [K08333; EC 2.7.11.1]
- NEUTE1DRAFT_133965 (NEUTE1DRAFT133965): hypothetical protein [K00914; EC 2.7.1.137]
- NEUTE1DRAFT_60460 (NEUTE1DRAFT60460): hypothetical protein [K00915; EC 2.7.1.140, 2.7.1.151]
- NEUTE1DRAFT_111475 (NEUTE1DRAFT111475): hypothetical protein [K07756; EC 2.7.4.21]
- NEUTE1DRAFT_82509 (NEUTE1DRAFT82509): hypothetical protein [K18083; EC 3.1.3.64, 3.1.3.95]
- NEUTE1DRAFT_124896 (NEUTE1DRAFT124896): hypothetical protein [K08336]
- NEUTE1DRAFT_75898 (NEUTE1DRAFT75898): hypothetical protein [K08337]
- NEUTE1DRAFT_93219 (NEUTE1DRAFT93219): hypothetical protein [K17888]
- NEUTE1DRAFT_34266 (NEUTE1DRAFT34266): hypothetical protein [K08339]
- NEUTE1DRAFT_89550 (NEUTE1DRAFT89550): hypothetical protein [K08343]
- NEUTE1DRAFT_85886 (NEUTE1DRAFT85886): hypothetical protein [K08342; EC 3.4.22.-]
- NEUTE1DRAFT_146434 (NEUTE1DRAFT146434): hypothetical protein [K08502]
- NEUTE1DRAFT_118297 (NEUTE1DRAFT118297): hypothetical protein [K08493]
- NEUTE1DRAFT_117105 (NEUTE1DRAFT117105): hypothetical protein [K08516]
- NEUTE1DRAFT_123357 (NEUTE1DRAFT123357): hypothetical protein [K06027; EC 3.6.4.6]
- NEUTE1DRAFT_83741 (NEUTE1DRAFT83741): hypothetical protein [K15296]
- NEUTE1DRAFT_116033 (NEUTE1DRAFT116033): hypothetical protein [K07897; EC 3.6.5.2]
- NEUTE1DRAFT_90515 (NEUTE1DRAFT90515): hypothetical protein [K20195]
- NEUTE1DRAFT_84325 (NEUTE1DRAFT84325): hypothetical protein [K20179]
- NEUTE1DRAFT_122061 (NEUTE1DRAFT122061): hypothetical protein [K20180]
- NEUTE1DRAFT_81265 (NEUTE1DRAFT81265): hypothetical protein [K20181]
- NEUTE1DRAFT_125962 (NEUTE1DRAFT125962): hypothetical protein [K20182]
- NEUTE1DRAFT_56802 (NEUTE1DRAFT56802): hypothetical protein [K20177]
- NEUTE1DRAFT_73413 (NEUTE1DRAFT73413): hypothetical protein [K20178]
- NEUTE1DRAFT_147047 (NEUTE1DRAFT147047): hypothetical protein [K20183]
- NEUTE1DRAFT_68144 (NEUTE1DRAFT68144): hypothetical protein [K20184]
- NEUTE1DRAFT_62605 (NEUTE1DRAFT62605): vacuolar protein sorting-associated protein 45 [K12479]
- NEUTE1DRAFT_117869 (NEUTE1DRAFT117869): aspartic proteinase, pepstatin-sensitive [K01381; EC 3.4.23.25]
- NEUTE1DRAFT_118570 (NEUTE1DRAFT118570): hypothetical protein [K01336; EC 3.4.21.48, 3.4.21.-]
- NEUTE1DRAFT_66622 (NEUTE1DRAFT66622): hypothetical protein [K01336; EC 3.4.21.48, 3.4.21.-]
- NEUTE1DRAFT_121896 (NEUTE1DRAFT121896): hypothetical protein [K17900; EC 3.1.1.3]
- NEUTE1DRAFT_88834 (NEUTE1DRAFT88834): hypothetical protein [K06902]
- NEUTE1DRAFT_127843 (NEUTE1DRAFT127843): hypothetical protein [K14209]
- NEUTE1DRAFT_86598 (NEUTE1DRAFT86598): hypothetical protein [K14209]

Name of this pathway: Autophagy - yeast - Neurospora tetrasperma
KEGG pathway nte04138
Class: Cellular Processes > Transport and catabolism
